Peptidyl-diphthamide biosynthesis in Halomicrobium mukohataei DSM 12286

Class: Protein modification. Proteins placed by automatic annotation (unreviewed entries).

Member: diphthine synthase (EC 2.1.1.98). Genes: dphB (Hmuk_1953, C7P4P4)
  2-[(3S)-amino-3-carboxypropyl]-L-histidyl-[translation elongation factor 2] + 3 S-adenosyl-L-methionine = diphthine-[translation elongation factor 2] + 3 S-adenosyl-L-homocysteine + 3 H(+) [RHEA:36415]
Member: 2-(3-amino-3-carboxypropyl)histidine synthase (EC 2.5.1.108). Genes: Hmuk_2492 (C7NYR1)
  L-histidyl-[translation elongation factor 2] + S-adenosyl-L-methionine = 2-[(3S)-amino-3-carboxypropyl]-L-histidyl-[translation elongation factor 2] + S-methyl-5'-thioadenosine + H(+) [RHEA:36783]
